Bile acid biosynthesis in Neotoma lepida

Class: Lipid metabolism. Proteins placed by automatic annotation (unreviewed entries).

Member: cholesterol 7alpha-monooxygenase (EC 1.14.14.23). Genes: A6R68_17607 (A0A1A6HCE7)
  cholesterol + reduced [NADPH--hemoprotein reductase] + O2 = 7alpha-hydroxycholesterol + oxidized [NADPH--hemoprotein reductase] + H2O + H(+) [RHEA:21812]
